Organism: Homo sapiens

Components:
- AGPAT2 (1-acyl-sn-glycerol-3-phosphate acyltransferase beta, UniProt O15120)
- SLC39A6 (Zinc transporter ZIP6, UniProt Q13433)
- NCLN (BOS complex subunit NCLN, UniProt Q969V3)
- AUP1 (Lipid droplet-regulating VLDL assembly factor AUP1, UniProt Q9Y679)

hu.MAP: huMAP3_03893.1
Evidence: machine learning method evidence used in automatic assertion (ECO:0008004)

Complex: Predicted complex AGPAT2-AUP1-NCLN-SLC39A6
Complex Portal accession: CPX-23757